Protein families (COGs) of one pathway or functional system:

- MenF (COG1169): Isochorismate synthase; EC 5.4.4.2. Reaction: chorismate = isochorismate. Category: Coenzyme transport and metabolism. Found in 830 of 2296 genomes (most in Actinomycetota 205, Bacteroidota 154, Gammaproteobacteria 134, Bacilli 84). PDB 5JXZ
- MenD (COG1165): 2-succinyl-5-enolpyruvyl-6-hydroxy-3-cyclohexene-1-carboxylate synthase; EC 2.2.1.9. Reaction: isochorismate + 2-oxoglutarate + H(+) = 5-enolpyruvoyl-6-hydroxy-2-succinyl-cyclohex-3-ene-1-carboxylate + CO2. Category: Coenzyme transport and metabolism. Found in 778 of 2296 genomes (most in Actinomycetota 204, Bacteroidota 154, Gammaproteobacteria 116, Bacilli 82). PDB 5Z2P
- MenH (COG0596): 2-succinyl-6-hydroxy-2,4-cyclohexadiene-1-carboxylate synthase; EC 4.2.99.20. Reaction: 5-enolpyruvoyl-6-hydroxy-2-succinyl-cyclohex-3-ene-1-carboxylate = (1R,6R)-6-hydroxy-2-succinyl-cyclohexa-2,4-diene-1-carboxylate + pyruvate. Category: Coenzyme transport and metabolism. Found in 2097 of 2296 genomes (most in Gammaproteobacteria 319, Alphaproteobacteria 292, Actinomycetota 250, Bacteroidota 177). PMID:12732651;20693992;39878533. PDB 4MYS
- MenC (COG1441): O-succinylbenzoate synthase; EC 4.2.1.113. Reaction: (1R,6R)-6-hydroxy-2-succinyl-cyclohexa-2,4-diene-1-carboxylate = 2-succinylbenzoate + H2O. Category: Coenzyme transport and metabolism. Found in 126 of 2296 genomes (most in Gammaproteobacteria 104, Chlamydiota 7, Verrucomicrobiota 3, Other_Bacteria 3). PDB 1FHU
- MenE/FadK (COG0318): O-succinylbenzoic acid-CoA ligase; EC 6.2.1.26. Reaction: 2-succinylbenzoate + ATP + CoA = 2-succinylbenzoyl-CoA + AMP + diphosphate. Category: Coenzyme transport and metabolism. Found in 1894 of 2296 genomes (most in Gammaproteobacteria 304, Alphaproteobacteria 280, Actinomycetota 241, Bacteroidota 176). PMID:25151136;27455459. PDB 5EY9
- MenB (COG0447): 1,4-dihydroxy-2-naphthoyl-CoA synthase; EC 4.1.3.36. Reaction: 2-succinylbenzoyl-CoA + H(+) = 1,4-dihydroxy-2-naphthoyl-CoA + H2O. Category: Coenzyme transport and metabolism. Found in 837 of 2296 genomes (most in Actinomycetota 210, Bacteroidota 155, Gammaproteobacteria 120, Bacilli 88). PDB 4ELS
- FadM (COG0824): 1,4-dihydroxy-2-naphthoyl-CoA hydrolase; EC 3.1.2.28. Reaction: 1,4-dihydroxy-2-naphthoyl-CoA + H2O = 1,4-dihydroxy-2-naphthoate + CoA + H(+). Category: Coenzyme transport and metabolism. Found in 1835 of 2296 genomes (most in Gammaproteobacteria 300, Alphaproteobacteria 278, Actinomycetota 213, Bacteroidota 184). PDB 2FUJ
- MenA (COG1575): 1,4-dihydroxy-2-naphthoate polyprenyltransferase; EC 2.5.1.74. Reaction: an all-trans-polyprenyl diphosphate + 1,4-dihydroxy-2-naphthoate + H(+) = a 2-demethylmenaquinol + CO2 + diphosphate. Category: Coenzyme transport and metabolism. Found in 1088 of 2296 genomes (most in Actinomycetota 219, Gammaproteobacteria 175, Bacteroidota 161, Bacilli 113)
- MqnA (COG1427): Chorismate dehydratase; EC 4.2.1.151. Reaction: chorismate = 3-[(1-carboxyvinyl)-oxy]benzoate + H2O. Category: Coenzyme transport and metabolism. Found in 335 of 2296 genomes (most in Thermodesulfobacteriota 51, Planctomycetota 40, Bacteroidota 32, Actinomycetota 29). PDB 2I6E
- Add (COG1816): 6-amino-6-deoxyfutalosine deaminase; EC 3.5.4.40. Reaction: 6-amino-6-deoxyfutalosine + H2O + H(+) = futalosine + NH4(+). Category: Coenzyme transport and metabolism. Found in 944 of 2296 genomes (most in Actinomycetota 216, Gammaproteobacteria 169, Alphaproteobacteria 141, Betaproteobacteria 88). PMID:21489995. PDB 1A4L
- MtnN (COG0775): Futalosine hydrolase; EC 3.2.2.26. Reaction: futalosine + H2O = dehypoxanthine futalosine + hypoxanthine. Category: Coenzyme transport and metabolism. Found in 1397 of 2296 genomes (most in Alphaproteobacteria 247, Gammaproteobacteria 211, Bacilli 149, Actinomycetota 135). PMID:18801996. PDB 1T8R
- MqnD (COG2107): 1,4-dihydroxy-6-naphtoate synthase; EC 4.1.-.-. Category: Coenzyme transport and metabolism. Found in 313 of 2296 genomes (most in Thermodesulfobacteriota 50, Planctomycetota 39, Bacteroidota 31, Actinomycetota 29). PDB 2CZL

These groups make up the pathway or system: Menaquinone biosynthesis.
